Protein biosynthesis > ribosome biogenesis > large ribosomal subunit (LSU) > LSU processome > 60S ribosomal subunit cytoplasmic maturation > elongation-factor-like regulatory GTPase (Efl1)
Capsicum annuum, MapMan bin assignment (PLAZA 5.0)

Identifier: 17.1.2.2.3.4
Parent bin: Protein biosynthesis > ribosome biogenesis > large ribosomal subunit (LSU) > LSU processome > 60S ribosomal subunit cytoplasmic maturation

Genes assigned to this bin (1):
- CAN.G742.24
